Proline biosynthesis in Dialister massiliensis Marseille-P5638

Genome GCF_900343095.1 (Negativicutes); 3 of 4 orthologous groups present.

- ProB, Glutamate 5-kinase (COG0263; EC 2.7.2.11): DHT67_RS01665 (WP_108849756.1, 380 aa)
  L-glutamate + ATP = L-glutamyl 5-phosphate + ADP
- ProA, Gamma-glutamyl phosphate reductase (COG0014; EC 1.2.1.41): DHT67_RS06315 (WP_022382185.1, 426 aa)
  L-glutamate 5-semialdehyde + phosphate + NADP(+) = L-glutamyl 5-phosphate + NADPH + H(+)
- ProC, Pyrroline-5-carboxylate reductase (COG0345; EC 1.5.1.2): DHT67_RS09670 (WP_108850743.1, 264 aa)
  (1) L-proline + NAD(+) = (S)-1-pyrroline-5-carboxylate + NADH + 2 H(+). (2) L-proline + NADP(+) = (S)-1-pyrroline-5-carboxylate + NADPH + 2 H(+)
Not found in this genome: OCDMu (COG2423)
